A KEGG organism pathway
Organism: Hydrogenimonas thermophila (Prokaryotes > Bacteria > Campylobacterota > Hydrogenimonas)
Genes are placed on KEGG's reference pathway by orthology. The organism may not use every step.

[Genes]
  RZR91_01725: 3'-5' exonuclease [K02342; EC 2.7.7.7]
  RZR91_02840: 3'-5' exonuclease [K02342; EC 2.7.7.7]
  dnaE (RZR91_09385): DNA polymerase III subunit alpha [K02337; EC 2.7.7.7]
  RZR91_01885: DNA polymerase III subunit gamma/tau [K02343; EC 2.7.7.7]
  RZR91_05130: DNA polymerase III subunit delta' [K02341; EC 2.7.7.7]
  RZR91_05045: DNA polymerase III subunit delta [K02340; EC 2.7.7.7]
  dnaN (RZR91_00010): DNA polymerase III subunit beta [K02338; EC 2.7.7.7]
  RZR91_10395: replicative DNA helicase [K02314; EC 5.6.2.3]
  dnaG (RZR91_00040): DNA primase [K02316; EC 2.7.7.101]
  RZR91_05035: single-stranded DNA-binding protein [K03111]
  rnhA (RZR91_00050): ribonuclease HI [K03469; EC 3.1.26.4]
  RZR91_11875: ribonuclease HII [K03470; EC 3.1.26.4]
  ligA (RZR91_05145): NAD-dependent DNA ligase LigA [K01972; EC 6.5.1.2]

Name of this pathway: DNA replication - Hydrogenimonas thermophila
KEGG pathway htm03030
Class: Genetic Information Processing > Replication and repair
